Pathway: Epithelial cell signaling in Helicobacter pylori infection - Prionailurus viverrinus (fishing cat)
KEGG pathway pviv05120
Organism: Prionailurus viverrinus (fishing cat) (Eukaryotes > Animals > Mammals > Carnivora)
Genes are placed on KEGG's reference pathway by orthology. The organism may not use every step.
Class: Human Diseases > Infectious disease: bacterial

## Interactions and regulation (reference wiring, genes placed by orthology)
  F11R group (F11R, JAM2, JAM3, IGSF5) binds TJP1.
  ADAM17 activates HBEGF.
  HBEGF activates EGFR.
  CXCL8 activates 125171545 [CXCR1]/125172745 [CXCR2].
  125171545 [CXCR1]/125172745 [CXCR2] acts indirectly on ADAM10.
  ADAM10 activates HBEGF.
  CSK inhibits SRC/LYN.
  PAK1 activates MAP3K14.
  PAK1 acts indirectly on MAP2K4 (phosphorylation).
  MAP3K14 activates the complex of CHUK + IKBKG + IKBKB by phosphorylation.
  MAP2K4 activates MAPK8/MAPK10/MAPK9 by phosphorylation.
  MAPK8/MAPK10/MAPK9 activates JUN.
  JUN induces expression of CXCL8 and 125163274 [CXCL1_2_3]/125164606 [CXCL1_2_3]/125164607 [CXCL1_2_3].
  CHUK phosphorylates NFKBIA.
  NFKBIA dissociates from NFKB1/RELA.
  NFKB1/RELA induces expression of CCL5, 125163274 [CXCL1_2_3]/125164606 [CXCL1_2_3]/125164607 [CXCL1_2_3] and CXCL8.
  IKBKB phosphorylates NFKBIA.
  MAPK14 group (MAPK14, MAPK13, MAPK12, MAPK11) induces expression of CXCL8 and 125163274 [CXCL1_2_3]/125164606 [CXCL1_2_3]/125164607 [CXCL1_2_3].
  PTPRZ1 acts indirectly on GIT1 (phosphorylation).
  NOD1 acts indirectly on NFKB1/RELA.
  ATP6V1H group (ATP6V1H, ATP6V1A, ATP6V0D1, ATP6V0D2, ATP6V1B1, ATP6V1B2, ATP6V1C1, ATP6V1C2, ATP6V1D, ATP6V1E2, ATP6V1E1, ATP6V1F, ATP6V1G1, ATP6V1G3, ATP6V1G2, ATP6V0E1, ATP6V0E2, ATP6V0A2, ATP6V0A1, ATP6V0A4, TCIRG1, ATP6V0C, ATP6V0B, ATP6AP1) is linked to H+ (relation type not given).

## Genes
  PLCG1 (125161716): 1-phosphatidylinositol 4,5-bisphosphate phosphodiesterase gamma-1 isoform X1 [K01116; EC 3.1.4.11]
  ATP6V1H (125156416): V-type proton ATPase subunit H isoform X1 [K02144]
  ATP6V1A (125174739): V-type proton ATPase catalytic subunit A [K02145; EC 7.1.2.2]
  ATP6V0D1 (125153038): V-type proton ATPase subunit d 1 [K02146]
  ATP6V0D2 (125156454): V-type proton ATPase subunit d 2 isoform X1 [K02146]
  ATP6V1B1 (125162872): V-type proton ATPase subunit B, kidney isoform [K02147]
  ATP6V1B2 (125163877): V-type proton ATPase subunit B, brain isoform [K02147]
  ATP6V1C1 (125156491): V-type proton ATPase subunit C 1 isoform X1 [K02148]
  ATP6V1C2 (125158280): V-type proton ATPase subunit C 2 isoform X1 [K02148]
  ATP6V1D (125168922): V-type proton ATPase subunit D [K02149]
  ATP6V1E2 (125162834): V-type proton ATPase subunit E 2 isoform X1 [K02150]
  ATP6V1E1 (125170997): V-type proton ATPase subunit E 1 [K02150]
  ATP6V1F (125160621): V-type proton ATPase subunit F [K02151]
  ATP6V1G1 (125150295): V-type proton ATPase subunit G 1 [K02152]
  ATP6V1G3 (125155415): V-type proton ATPase subunit G 3 [K02152]
  ATP6V1G2 (125165329): V-type proton ATPase subunit G 2 isoform X1 [K02152]
  ATP6V0E1 (125149284): V-type proton ATPase subunit e 1 [K02153]
  ATP6V0E2 (125159519): V-type proton ATPase subunit e 2 [K02153]
  ATP6V0A2 (125148693): V-type proton ATPase 116 kDa subunit a 2 isoform X1 [K02154]
  ATP6V0A1 (125158459): V-type proton ATPase 116 kDa subunit a 1 isoform X1 [K02154]
  ATP6V0A4 (125161106): V-type proton ATPase 116 kDa subunit a 4 isoform X1 [K02154]
  TCIRG1 (125176257): V-type proton ATPase 116 kDa subunit a 3 isoform X1 [K02154]
  ATP6V0C (125154214): V-type proton ATPase 16 kDa proteolipid subunit c [K02155]
  CASP3 (125163566): caspase-3 isoform X1 [K02187; EC 3.4.22.56]
  NFKB1 (125163593): nuclear factor NF-kappa-B p105 subunit isoform X1 [K02580]
  ATP6V0B (125174075): V-type proton ATPase 21 kDa proteolipid subunit c'' isoform X1 [K03661]
  ATP6AP1 (125159360): V-type proton ATPase subunit S1 [K03662]
  125171545: C-X-C chemokine receptor type 1 [K04175]
  EGFR (125160878): epidermal growth factor receptor isoform X1 [K04361; EC 2.7.10.1]
  RAC1 (125154068): ras-related C3 botulinum toxin substrate 1 isoform X1 [K04392]
  CDC42 (125172271): cell division control protein 42 homolog isoform X1 [K04393]
  PAK1 (125176605): serine/threonine-protein kinase PAK 1 [K04409; EC 2.7.11.1]
  MAP2K4 (125151583): dual specificity mitogen-activated protein kinase kinase 4 isoform X1 [K04430; EC 2.7.12.2]
  MAPK8 (125148372): mitogen-activated protein kinase 8 isoform X1 [K04440; EC 2.7.11.24]
  MAPK10 (125164491): mitogen-activated protein kinase 10 isoform X1 [K04440; EC 2.7.11.24]
  MAPK9 (125167460): mitogen-activated protein kinase 9 isoform X1 [K04440; EC 2.7.11.24]
  MAPK14 (125165418): mitogen-activated protein kinase 14 isoform X1 [K04441; EC 2.7.11.24]
  MAPK13 (125166301): mitogen-activated protein kinase 13 isoform X1 [K04441; EC 2.7.11.24]
  MAPK12 (125170093): mitogen-activated protein kinase 12 [K04441; EC 2.7.11.24]
  MAPK11 (125170095): mitogen-activated protein kinase 11 [K04441; EC 2.7.11.24]
  JUN (125173215): transcription factor Jun [K04448]
  MAP3K14 (125158420): mitogen-activated protein kinase kinase kinase 14 [K04466; EC 2.7.11.25]
  CHUK (125147812): inhibitor of nuclear factor kappa-B kinase subunit alpha isoform X1 [K04467; EC 2.7.11.10]
  NFKBIA (125168989): NF-kappa-B inhibitor alpha [K04734]
  RELA (125176511): transcription factor p65 [K04735]
  125172745: C-X-C chemokine receptor type 2 [K05050]
  MET (125160764): hepatocyte growth factor receptor isoform X1 [K05099; EC 2.7.10.1]
  125163274: C-X-C motif chemokine 1/2/3 [K05505]
  125164606: C-X-C motif chemokine 1/2/3 [K05505]
  125164607: C-X-C motif chemokine 1/2/3 [K05505]
  TJP1 (125167767): tight junction protein ZO-1 isoform X1 [K05701]
  SRC (125162234): proto-oncogene tyrosine-protein kinase Src [K05704; EC 2.7.10.2]
  CSK (125167630): tyrosine-protein kinase CSK [K05728; EC 2.7.10.4]
  GIT1 (125151920): G protein-coupled receptor kinase interactor 1 [K05737]
  LYN (125156741): tyrosine-protein kinase Lyn isoform X1 [K05854; EC 2.7.10.2]
  PLCG2 (125152537): 1-phosphatidylinositol 4,5-bisphosphate phosphodiesterase gamma-2 [K05859; EC 3.1.4.11]
  ADAM17 (125158339): disintegrin and metalloproteinase domain-containing protein 17 [K06059; EC 3.4.24.86]
  F11R (125155427): junctional adhesion molecule A isoform X1 [K06089]
  ADAM10 (125167886): disintegrin and metalloproteinase domain-containing protein 10 [K06704; EC 3.4.24.81]
  JAM2 (125174657): junctional adhesion molecule B isoform X1 [K06735]
  JAM3 (125176315): junctional adhesion molecule C [K06785]
  IGSF5 (125175298): immunoglobulin superfamily member 5 isoform X1 [K06786]
  IKBKB (125163712): inhibitor of nuclear factor kappa-B kinase subunit beta isoform X1 [K07209; EC 2.7.11.10]
  IKBKG (125159286): NF-kappa-B essential modulator isoform X1 [K07210]
  PTPN11 (125149114): tyrosine-protein phosphatase non-receptor type 11 [K07293; EC 3.1.3.48]
  125174008: tyrosine-protein phosphatase non-receptor type 11 [K07293; EC 3.1.3.48]
  PTPRZ1 (125160325): receptor-type tyrosine-protein phosphatase zeta [K08114; EC 3.1.3.48]
  HBEGF (125176430): heparin-binding EGF-like growth factor [K08523]
  NOD1 (125160115): nucleotide-binding oligomerization domain-containing protein 1 [K08727]
  CXCL8 (125163304): interleukin-8 [K10030]
  CCL5 (125151883): C-C motif chemokine 5 isoform X1 [K12499]
